Metabolic network bigg_iMM1415 of Mus musculus (Mouse): one group of reactions.

- Lactoylglutathione lyase (LGTHL): methylglyoxal + glutathione => (R)-S-lactoylglutathione [cytoplasm]. Genes: Glo1
- Selanocystathionine g-lyase (SELCYSTGL): L-selenocystathionine + H2O => 2-oxobutanoate + NH4(+) + L-selenocysteine [cytoplasm]. Genes: Cth
- Leukotriene C4 synthase (LTC4Sr): leukotriene A4 + glutathione => leukotriene C4 [endoplasmic reticulum]. Genes: Mgst2 or Mgst3 or Ltc4s
- Cystathionine g lyase (CYSTGL): L,L-cystathionine + H2O => 2-oxobutanoate + NH4(+) + L-cysteine [cytoplasm]. Genes: Cth
- L-Cystine Lysteine-lyase (deaminating) (CYSLYSL): L-cystine + H2O => S-sulfanyl-L-cysteine + pyruvate + NH4(+) [cytoplasm]

Group: Lyases: carbon-sulfur lyases (EC 4.4)
